L-arginine biosynthesis in Salmonella enterica subsp. enterica serovar Typhimurium str. 14028S

Class: Amino-acid biosynthesis. Proteins placed by automatic annotation (unreviewed entries).

Sub-pathway: L-ornithine from N(2)-acetyl-L-ornithine (linear)
Step 1 of 1: acetylornithine deacetylase (EC 3.5.1.16). Genes: argE (STM14_4955, A0A0F6B9V9)
  N(2)-acetyl-L-ornithine + H2O = L-ornithine + acetate [RHEA:15941]

Sub-pathway: N(2)-acetyl-L-ornithine from L-glutamate
Step 1 of 4: amino-acid N-acetyltransferase (EC 2.3.1.1). Genes: argA (STM14_3607, A0A0F6B669)
  L-glutamate + acetyl-CoA = N-acetyl-L-glutamate + CoA + H(+) [RHEA:24292]
Step 2 of 4: acetylglutamate kinase (EC 2.7.2.8). Genes: argB (STM14_4957, A0A0F6B9W1)
  N-acetyl-L-glutamate + ATP = N-acetyl-L-glutamyl 5-phosphate + ADP [RHEA:14629]
Step 3 of 4: N-acetyl-gamma-glutamyl-phosphate reductase (EC 1.2.1.38). Genes: argC (STM14_4956, A0A0F6B9W0)
  N-acetyl-L-glutamate 5-semialdehyde + phosphate + NADP(+) = N-acetyl-L-glutamyl 5-phosphate + NADPH + H(+) [RHEA:21588]
Step 4 of 4: acetylornithine transaminase (EC 2.6.1.11); succinyldiaminopimelate transaminase (EC 2.6.1.17). Genes: argD_2 (STM14_4175, A0A0F6B7R7)
  N(2)-acetyl-L-ornithine + 2-oxoglutarate = N-acetyl-L-glutamate 5-semialdehyde + L-glutamate [RHEA:18049]
  N-succinyl-(2S,6S)-2,6-diaminopimelate + 2-oxoglutarate = (S)-2-succinylamino-6-oxoheptanedioate + L-glutamate [RHEA:11960]

Sub-pathway: carbamoyl phosphate from bicarbonate
Step 1 of 1: carbamoyl-phosphate synthase (glutamine-hydrolyzing) (EC 6.3.5.5). Genes: carA (STM14_0077, A0A0F6AWJ3)
  hydrogencarbonate + L-glutamine + 2 ATP + H2O = carbamoyl phosphate + L-glutamate + 2 ADP + phosphate + 2 H(+) [RHEA:18633]
  L-glutamine + H2O = L-glutamate + NH4(+) [RHEA:15889]
Step 1 of 1: carbamoyl-phosphate synthase (glutamine-hydrolyzing) (EC 6.3.5.5); carbamoyl-phosphate synthase (ammonia) (EC 6.3.4.16). Genes: carB (STM14_0078, A0A0F6AWJ4)
  hydrogencarbonate + L-glutamine + 2 ATP + H2O = carbamoyl phosphate + L-glutamate + 2 ADP + phosphate + 2 H(+) [RHEA:18633]
  hydrogencarbonate + NH4(+) + 2 ATP = carbamoyl phosphate + 2 ADP + phosphate + 2 H(+) [RHEA:18029]

Sub-pathway: L-arginine from L-ornithine and carbamoyl phosphate
Step 1 of 3: ornithine carbamoyltransferase (EC 2.1.3.3). Genes: argI (STM14_5358, A0A0F6BAY8), argI (STM14_5364, A0A0F6BAZ4)
  carbamoyl phosphate + L-ornithine = L-citrulline + phosphate + H(+) [RHEA:19513]
Step 2 of 3: argininosuccinate synthase (EC 6.3.4.5). Genes: argG (STM14_3973, A0A0F6B774)
  L-citrulline + L-aspartate + ATP = 2-(N(omega)-L-arginino)succinate + AMP + diphosphate + H(+) [RHEA:10932]
Step 3 of 3: argininosuccinate lyase (EC 4.3.2.1). Genes: argH (STM14_4958, A0A0F6B9W2)
  2-(N(omega)-L-arginino)succinate = fumarate + L-arginine [RHEA:24020]

Not placed at a step:
Other members. Genes: argR (STM14_4054, A0A0F6B7F2), argR (STM14_5355, A0A0F6BAY5)
